One subsystem of EMBL GEMs Desulfobacula toluolica Tol2, a genome-scale metabolic model of Desulfobacula toluolica Tol2: 13 reactions and 21 genes.
The model file names no subsystems; reactions are grouped by the subsystem or pathway that their identifiers have in BiGG, VMH, KEGG or MetaCyc, so a group may be only a fragment of its pathway.

- D-Glycerate 2-phosphate <-> H2O + Phosphoenolpyruvate in the cytosol. Enolase (EC 4.2.1.11), encoded by WP_014957315.1.
- ADP + H+ + Phosphoenolpyruvate -> ATP + Pyruvate in the cytosol. Pyruvate kinase (EC 2.7.1.40), encoded by WP_014957575.1 or WP_014959184.1.
- ATP + H2O + Pyruvate -> AMP + 2 H+ + Phosphoenolpyruvate + Phosphate in the cytosol. Phosphoenolpyruvate synthase (EC 2.7.9.2), encoded by WP_014955561.1 or WP_014955944.1.
- NAD+ + Dihydrolipolprotein -> H+ + NADH + Lipoylprotein in the cytosol. Glycine-cleavage complex (EC 1.8.1.4), encoded by WP_014957569.1 and WP_014957570.1 and WP_014957571.1 and WP_014957574.1.
- Glycogen + Phosphate -> D-Glucose 1-phosphate in the cytosol. Glycogen phosphorylase, encoded by WP_014957947.1 or WP_014957948.1.
- GTP + Oxaloacetate -> CO2 + GDP + Phosphoenolpyruvate in the cytosol. PEPCK re (EC 4.1.1.32), encoded by WP_014958989.1.
- ATP + D-Fructose 6-phosphate -> ADP + D-Fructose 1,6-bisphosphate + H+ in the cytosol. Phosphofructokinase (EC 2.7.1.11), encoded by WP_014957686.1.
- D-Fructose 1,6-bisphosphate <-> Dihydroxyacetone phosphate + Glyceraldehyde 3-phosphate in the cytosol. Fructose-bisphosphate aldolase (EC 4.1.2.13), encoded by WP_014956638.1 or WP_014957944.1.
- Dihydroxyacetone phosphate <-> Glyceraldehyde 3-phosphate in the cytosol. Triose-phosphate isomerase (EC 5.3.1.1), encoded by WP_014957680.1.
- Glyceraldehyde 3-phosphate + NAD+ + Phosphate <-> 3-Phospho-D-glyceroyl phosphate + H+ + NADH in the cytosol. Glyceraldehyde-3-phosphate dehydrogenase (EC 1.2.1.59), encoded by WP_014957679.1 or WP_014959333.1.
- 3-Phospho-D-glyceroyl phosphate + H+ + NADPH -> Glyceraldehyde 3-phosphate + NADP+ + Phosphate in the cytosol. Glyceraldehyde-3-phosphate dehydrogenase (NAD(P)+) (phosphorylating) (EC 1.2.1.59), encoded by WP_014959333.1.
- 3-Phospho-D-glycerate + ATP <-> 3-Phospho-D-glyceroyl phosphate + ADP in the cytosol. Phosphoglycerate kinase (EC 2.7.2.3), encoded by WP_014957680.1 or WP_014958847.1.
- D-Glycerate 2-phosphate <-> 3-Phospho-D-glycerate in the cytosol. Phosphoglycerate mutase (EC 5.4.2.12), encoded by WP_014955884.1 or WP_014958474.1.

Genes: WP_014957315.1, WP_014956638.1, WP_014957944.1, WP_014957679.1, WP_014959333.1, WP_014957569.1, WP_014957570.1, WP_014957571.1, WP_014957574.1, WP_014957947.1, WP_014957948.1, WP_014958989.1, WP_014957686.1, WP_014957680.1, WP_014958847.1, WP_014955884.1, WP_014958474.1, WP_014955561.1, WP_014955944.1, WP_014957575.1, WP_014959184.1

Subsystem: Glycolysis / Gluconeogenesis